# Cell cycle organisation > mitosis and meiosis > meiotic recombination > meiotic crossover > FANCM-MHF DNA remodeling complex > component MHF1

Organism: Lolium perenne
Source: MapMan bin assignment (PLAZA 5.0)

Genes assigned to this bin (1):
- V3.Lp_chr2_0G14990

Identifier: 13.3.5.5.4.2
Parent bin: Cell cycle organisation > mitosis and meiosis > meiotic recombination > meiotic crossover > FANCM-MHF DNA remodeling complex
